Organism: Thalassolituus maritimus. Proteins placed by automatic annotation (unreviewed entries).

Sub-pathway: L-seryl-tRNA(Sec) from L-serine and tRNA(Sec)
Step 1 of 1: serine--tRNA ligase (EC 6.1.1.11). Genes: serS (SAMN05421686_11236, A0A1N7PYW4)
  tRNA(Ser) + L-serine + ATP = L-seryl-tRNA(Ser) + AMP + diphosphate + H(+) [RHEA:12292]
  tRNA(Sec) + L-serine + ATP = L-seryl-tRNA(Sec) + AMP + diphosphate + H(+) [RHEA:42580]

Pathway: selenocysteinyl-tRNA(Sec) biosynthesis (aminoacyl-trna biosynthesis) in Thalassolituus maritimus.
